# alpha-Linolenic acid metabolism - Solibacillus silvestris StLB046
KEGG pathway siv00592
Organism: Solibacillus silvestris StLB046 (Prokaryotes > Bacteria > Bacilli > Solibacillus)
Genes are placed on KEGG's reference pathway by orthology. The organism may not use every step.
Class: Metabolism > Lipid metabolism

## Reactions
* 3-Oxo-OPC8-CoA => OPC6-CoA. OPC6-CoA + Acetyl-CoA <=> CoA + 3-Oxo-OPC8-CoA (R07891, EC 2.3.1.16). Catalysed by acetyl-CoA acyltransferase: SSIL_1033, SSIL_2633.
* 3-Oxo-OPC6-CoA => OPC4-CoA. OPC4-CoA + Acetyl-CoA <=> CoA + 3-Oxo-OPC6-CoA (R07895, EC 2.3.1.16). Catalysed by acetyl-CoA acyltransferase: SSIL_1033, SSIL_2633.
* 3-Oxo-OPC4-CoA => (+)-7-Isojasmonic acid CoA. (+)-7-Isojasmonic acid CoA + Acetyl-CoA <=> CoA + 3-Oxo-OPC4-CoA (R07899, EC 2.3.1.16). Catalysed by acetyl-CoA acyltransferase: SSIL_1033, SSIL_2633.
